Cationic antimicrobial peptide (CAMP) resistance - Paenibacillus lentus
KEGG pathway plen01503
Organism: Paenibacillus lentus (Prokaryotes > Bacteria > Bacilli > Paenibacillus)
The steps and any description are KEGG's general ones. This genome's genes are matched to them by orthology.
Class: Human Diseases > Drug resistance: antimicrobial

Genes:
EIM92_14680: AMIN domain-containing protein [K01448; EC 3.5.1.28]
EIM92_14690: AMIN domain-containing protein [K01448; EC 3.5.1.28]
EIM92_06870: N-acetylmuramoyl-L-alanine amidase [K01448; EC 3.5.1.28]
EIM92_23505: hypothetical protein [K01448; EC 3.5.1.28]
EIM92_11505: N-acetylmuramoyl-L-alanine amidase [K01448; EC 3.5.1.28]
EIM92_11610: AMIN domain-containing protein [K01448; EC 3.5.1.28]
EIM92_18730: N-acetylmuramoyl-L-alanine amidase [K01448; EC 3.5.1.28]
cwlD (EIM92_07430): N-acetylmuramoyl-L-alanine amidase CwlD [K01448; EC 3.5.1.28]
EIM92_04930: PDZ domain-containing protein [K04771; EC 3.4.21.107]
EIM92_20085: trypsin-like serine protease [K04771; EC 3.4.21.107]
EIM92_16280: serine protease [K04771; EC 3.4.21.107]
EIM92_04880: efflux RND transporter periplasmic adaptor subunit [K03585]
